Purine nucleoside salvage in Parerythrobacter jejuensis

Class: Purine metabolism. Proteins placed by automatic annotation (unreviewed entries).

Member: purine-nucleoside phosphorylase (EC 2.4.2.1). Genes: mtnP (GRI94_07090, A0A845APP0)
  a purine D-ribonucleoside + phosphate = a purine nucleobase + alpha-D-ribose 1-phosphate [RHEA:19805]
